MapMan bin: Protein translocation > nucleus > nucleocytoplasmic transport > nuclear pore complex (NPC) > central subcomplex
Species: Digitaria exilis
Database: MapMan bin assignment (PLAZA 5.0)
Identifier: 23.5.1.1.6
Parent bin: Protein translocation > nucleus > nucleocytoplasmic transport > nuclear pore complex (NPC)
Child terms with annotated genes: Protein translocation > nucleus > nucleocytoplasmic transport > nuclear pore complex (NPC) > central subcomplex > nucleoporin (NUP98) (4); Protein translocation > nucleus > nucleocytoplasmic transport > nuclear pore complex (NPC) > central subcomplex > nucleoporin (NUP62) (2); Protein translocation > nucleus > nucleocytoplasmic transport > nuclear pore complex (NPC) > central subcomplex > nucleoporin (NUP58) (2); Protein translocation > nucleus > nucleocytoplasmic transport > nuclear pore complex (NPC) > central subcomplex > nucleoporin (NUP54) (5); Protein translocation > nucleus > nucleocytoplasmic transport > nuclear pore complex (NPC) > central subcomplex > nucleoporin (NUP35) (3)

Protein translocation > nucleus > nucleocytoplasmic transport > nuclear pore complex (NPC) > central subcomplex > nucleoporin (NUP98) (4):
- Dexi1A01G0027300
- Dexi1B01G0028170
- Dexi3A01G0010150
- Dexi3B01G0010330

Protein translocation > nucleus > nucleocytoplasmic transport > nuclear pore complex (NPC) > central subcomplex > nucleoporin (NUP62) (2):
Dexi5B01G0033140, Dexi5A01G0032990

Protein translocation > nucleus > nucleocytoplasmic transport > nuclear pore complex (NPC) > central subcomplex > nucleoporin (NUP58) (2):
Dexi2A01G0019360, Dexi2B01G0018150

Protein translocation > nucleus > nucleocytoplasmic transport > nuclear pore complex (NPC) > central subcomplex > nucleoporin (NUP54) (5):
Dexi1B01G0021200, Dexi2A01G0010050, Dexi2B01G0009390, Dexi4A01G0008990, Dexi9A01G0027340

Protein translocation > nucleus > nucleocytoplasmic transport > nuclear pore complex (NPC) > central subcomplex > nucleoporin (NUP35) (3):
- Dexi3B01G0019120
- Dexi5A01G0002840
- Dexi5B01G0002890
